MapMan bin: External stimuli response > virus > virus infection > resistance factor (BTR1)
Species: Malus domestica
Database: MapMan bin assignment (PLAZA 5.0)
Identifier: 26.11.3.2
Parent bin: External stimuli response > virus > virus infection

Genes assigned to this bin (3):
- MD02G1237900
- MD02G1241800
- MD07G1074100
